DTTP biosynthesis in Gleimia coleocanis DSM 15436

Class: Pyrimidine metabolism. Proteins placed by automatic annotation (unreviewed entries).

Member: thymidylate synthase (EC 2.1.1.45). Genes: thyA (HMPREF0044_0458, C0VZ68)
  dUMP + (6R)-5,10-methylene-5,6,7,8-tetrahydrofolate = 7,8-dihydrofolate + dTMP [RHEA:12104]
